Pyrimidine metabolism in Phormidium tenue NIES 30
Subsystem of EMBL GEMs Phormidium tenue NIES 30, a genome-scale metabolic model of Phormidium tenue NIES 30. It holds 3 reactions and 3 genes.
The model file names no subsystems; reactions are grouped by the subsystem or pathway that their identifiers have in BiGG, VMH, KEGG or MetaCyc, so a group may be only a fragment of its pathway.

- CTP + H+ + H2O -> Ammonium + UTP in the cytosol. DCTP deaminase (EC 3.5.4.13), encoded by WP_073607314.1.
- H+ + IDP + Phosphoenolpyruvate -> ITP + Pyruvate in the cytosol. Pyruvate kinase(5) (EC 2.7.1.40), encoded by WP_073610058.1.
- DUMP + H+ + 5,10-Methylenetetrahydrofolate + Nicotinamide adenine dinucleotide phosphate - reduced -> DTMP + Nicotinamide adenine dinucleotide phosphate + 5,6,7,8-Tetrahydrofolate in the cytosol. Thymidylate synthase (FAD dependent) (EC 2.1.1.148), encoded by WP_073609107.1.